One subsystem of AGORA2 Bacteroides propionicifaciens DSM 19291 JCM 14649, a genome-scale metabolic model of Bacteroides propionicifaciens DSM 19291 JCM 14649, version 2.01: 8 reactions and 6 genes.

reaction | equation | compartment | EC | gene rule | PMID
5aizc decarboxylase | 5-amino-1-(5-phospho-D-ribosyl)imidazole-4-carboxylate + H+ => 5-amino-1-(5-phospho-D-ribosyl)imidazole + CO2 | cytosol | 4.1.1.21 | (unknown gene and JCM14649_RS03935) or JCM14649_RS03935 | -
5-Nucleotidase (IMP) | H2O + IMP => Inosine + phosphate | cytosol | 3.1.3.5, 3.1.3.99 | JCM14649_RS01880 or JCM14649_RS01875 | -
Purine-Nucleoside Phosphorylase (Inosine) | Inosine + phosphate <=> Hypoxanthine + alpha-D-Ribose 1-phosphate | cytosol | 2.4.2.1, 2.4.2.15 | JCM14649_RS05845 or JCM14649_RS00350 | -
Purine-Nucleoside Phosphorylase (Deoxyinosine) | Deoxyinosine + phosphate <=> 2-Deoxy-D-ribose 1-phosphate + Hypoxanthine | cytosol | 2.4.2.1, 2.4.2.4 | JCM14649_RS00350 or JCM14649_RS05845 | -
Purine-Nucleoside Phosphorylase (Deoxyadenosine) | 2-deoxyadenosine + phosphate <=> 2-Deoxy-D-ribose 1-phosphate + Adenine | cytosol | 2.4.2.1 | JCM14649_RS05845 or JCM14649_RS00350 | -
Purine-Nucleoside Phosphorylase (Deoxyguanosine) | Deoxyguanosine + phosphate <=> 2-Deoxy-D-ribose 1-phosphate + Guanine | cytosol | 2.4.2.1, 2.4.2.4 | JCM14649_RS00350 or JCM14649_RS05845 | -
Purine-Nucleoside Phosphorylase (Guanosine) | Guanosine + phosphate <=> Guanine + alpha-D-Ribose 1-phosphate | cytosol | 2.4.2.1, 2.4.2.15 | JCM14649_RS00350 or JCM14649_RS05845 | -
Xanthine phosphoribosyltransferase, reversible | Diphosphate + Xanthosine 5-phosphate <=> 5-Phospho-alpha-D-ribose 1-diphosphate + Xanthine | cytosol | 2.4.2.22, 2.4.2.8 | JCM14649_RS06600 | -

Genes: JCM14649_RS03935, JCM14649_RS01880, JCM14649_RS01875, JCM14649_RS05845, JCM14649_RS00350, JCM14649_RS06600

Subsystem: Purine catabolism